Nucleotide Salvage Pathway in Janthinobacterium agaricidamnosum NBRC 102515 DSM 9628
Subsystem of EMBL GEMs Janthinobacterium agaricidamnosum NBRC 102515 DSM 9628, a genome-scale metabolic model of Janthinobacterium agaricidamnosum NBRC 102515 DSM 9628. It holds 108 reactions and 70 genes.
The model file names no subsystems; reactions are grouped by the subsystem or pathway that their identifiers have in BiGG, VMH, KEGG or MetaCyc, so a group may be only a fragment of its pathway.

- 2',3'-Cyclic UMP + H2O → 3'-UMP + H+ in the periplasm. 2',3'-cyclic-nucleotide phosphodiesterase (UMP) (periplasm) (EC 3.1.4.16), encoded by WP_038499351.1.
- 3'-UMP + H2O → Phosphate + Uridine in the periplasm. 3'-nucleotidase (UMP) (periplasm) (EC 3.1.3.6), encoded by WP_038499351.1.
- 2',3'-Cyclic CMP + H2O → 3'-cmp + H+ in the periplasm. 2',3'-cyclic-nucleotide phosphodiesterase (CMP) (periplasm) (EC 3.1.4.16), encoded by WP_038499351.1.
- 3'-cmp + H2O → Cytidine + Phosphate in the periplasm. 3'-nucleotidase (CMP) (periplasm) (EC 3.1.3.6), encoded by WP_038499351.1.
- 2',3'-Cyclic AMP + H2O → 3'-AMP + H+ in the periplasm. 2',3'-cyclic-nucleotide phosphodiesterase (AMP) (periplasm) (EC 3.1.4.16), encoded by WP_038499351.1.
- 3'-AMP + H2O → Adenosine + Phosphate in the periplasm. 3'-nucleotidase (AMP) (periplasm) (EC 3.1.3.6), encoded by WP_038499351.1.
- 2',3'-Cyclic GMP + H2O → 3'-GMP + H+ in the periplasm. 2',3'-cyclic-nucleotide phosphodiesterase (GMP) (periplasm) (EC 3.1.4.16), encoded by WP_038499351.1.
- 3'-GMP + H2O → Guanosine + Phosphate in the periplasm. 3'-nucleotidase (GMP) (periplasm) (EC 3.1.3.6), encoded by WP_038499351.1.
- AMP + ATP ⇌ 2 ADP in the cytosol. Adenylate kinase (EC 2.7.4.3), encoded by WP_038495182.1.
- AMP + GTP ⇌ ADP + GDP in the cytosol. Adentylate kinase (GTP) (EC 2.7.4.4), encoded by WP_038495182.1.
- ADPribose + H2O → AMP + 2 H+ + Alpha-D-Ribose 5-phosphate in the cytosol. ADPribose diphosphatase (EC 3.6.1.13), encoded by WP_038489638.1 or WP_038493767.1.
- AMP + H2O → Adenine + Alpha-D-Ribose 5-phosphate in the cytosol. AMP nucleosidase (EC 3.2.2.4), encoded by WP_051781014.1.
- Adenine + H+ + H2O → Hypoxanthine + Ammonium in the cytosol. Adenine deaminase (EC 3.5.4.2), encoded by WP_038488153.1.
- H2O + Hypoxanthine + NAD+ → H+ + NADH + Xanthine in the cytosol. Hypoxanthine dehydrogenase (EC 1.17.1.4), encoded by WP_038489648.1 or WP_038490420.1 or WP_038496548.1 or (WP_038496032.1 and WP_081905514.1).
- Phosphate + Xanthosine ⇌ Alpha-D-Ribose 1-phosphate + Xanthine in the cytosol. Purine-nucleoside phosphorylase (Xanthosine) (EC 2.4.2.1), encoded by WP_038500620.1.
- Adenosine + Phosphate ⇌ Adenine + Alpha-D-Ribose 1-phosphate in the cytosol. Purine-nucleoside phosphorylase (Adenosine) (EC 2.4.2.1), encoded by WP_038500620.1.
- Deoxyadenosine + Phosphate ⇌ 2-Deoxy-D-ribose 1-phosphate + Adenine in the cytosol. Purine-nucleoside phosphorylase (Deoxyadenosine) (EC 2.4.2.1), encoded by WP_038500620.1.
- Deoxyuridine + Phosphate ⇌ 2-Deoxy-D-ribose 1-phosphate + Uracil in the cytosol. Deoxyuridine phosphorylase (EC 2.4.2.4), encoded by WP_038495998.1.
- Deoxyguanosine + Phosphate ⇌ 2-Deoxy-D-ribose 1-phosphate + Guanine in the cytosol. Purine-nucleoside phosphorylase (Deoxyguanosine) (EC 2.4.2.4), encoded by WP_038500620.1.
- Deoxyinosine + Phosphate ⇌ 2-Deoxy-D-ribose 1-phosphate + Hypoxanthine in the cytosol. Purine-nucleoside phosphorylase (Deoxyinosine) (EC 2.4.2.4), encoded by WP_038500620.1.
- Phosphate + Thymidine ⇌ 2-Deoxy-D-ribose 1-phosphate + Thymine in the cytosol. Thymidine phosphorylase (EC 2.4.2.4), encoded by WP_038495998.1.
- Hypoxanthine + 5-Phospho-alpha-D-ribose 1-diphosphate → IMP + Diphosphate in the cytosol. Hypoxanthine phosphoribosyltransferase (Hypoxanthine) (EC 2.4.2.8), encoded by WP_038494013.1 or WP_038497599.1.
- H2O + IMP → Inosine + Phosphate in the cytosol. 5'-nucleotidase (IMP) (EC 3.1.3.5), encoded by WP_038494076.1.
- Inosine + Phosphate ⇌ Hypoxanthine + Alpha-D-Ribose 1-phosphate in the cytosol. Purine-nucleoside phosphorylase (Inosine) (EC 2.4.2.15), encoded by WP_038500620.1.
- Guanosine + Phosphate ⇌ Guanine + Alpha-D-Ribose 1-phosphate in the cytosol. Purine-nucleoside phosphorylase (Guanosine) (EC 2.4.2.15), encoded by WP_038500620.1.
- Guanine + H+ + H2O → Ammonium + Xanthine in the cytosol. Guanine deaminase (EC 3.5.4.3), encoded by WP_038496027.1.
- H2O + NAD+ + Xanthine → H+ + NADH + Urate in the cytosol. Xanthine dehydrogenase (EC 1.17.1.4), encoded by WP_038489648.1 or WP_038490420.1 or WP_038496548.1 or (WP_038496032.1 and WP_081905514.1).
- 5-Phospho-alpha-D-ribose 1-diphosphate + Xanthine → Diphosphate + Xanthosine 5'-phosphate in the cytosol. Xanthine phosphoribosyltransferase (EC 2.4.2.8), encoded by WP_038494013.1.
- H2O + Xanthosine 5'-phosphate → Phosphate + Xanthosine in the cytosol. 5'-nucleotidase (XMP) (EC 3.1.3.5), encoded by WP_038494076.1.
- Guanine + 5-Phospho-alpha-D-ribose 1-diphosphate → GMP + Diphosphate in the cytosol. Guanine phosphoribosyltransferase (EC 2.4.2.8), encoded by WP_038494013.1 or WP_038497599.1.
- ATP + GMP ⇌ ADP + GDP in the cytosol. Guanylate kinase (GMP:ATP) (EC 2.7.4.8), encoded by WP_038489867.1.
- GMP + H2O → Guanosine + Phosphate in the cytosol. 5'-nucleotidase (GMP) (EC 3.1.3.5), encoded by WP_038494076.1.
- 5-Phospho-alpha-D-ribose 1-diphosphate + Uracil → Diphosphate + UMP in the cytosol. Uracil phosphoribosyltransferase (EC 2.4.2.9), encoded by WP_038488931.1 or WP_038491857.1.
- H2O + UMP → Phosphate + Uridine in the cytosol. 5'-nucleotidase (UMP) (EC 3.1.3.5), encoded by WP_038488167.1 or WP_038489133.1 or WP_038494076.1.
- ATP + Uridine → ADP + H+ + UMP in the cytosol. Uridine kinase  ATPUridine (EC 2.7.1.48), encoded by WP_038490553.1 or WP_051780122.1.
- ATP + UMP ⇌ ADP + UDP in the cytosol. UMP kinase (EC 2.7.4.4), encoded by WP_038492941.1 or WP_038495313.1.
- GTP + Uridine → GDP + H+ + UMP in the cytosol. Uridine kinase (GTP:Uridine) (EC 2.7.1.48), encoded by WP_038490553.1 or WP_051780122.1.
- 2 ATP + H+ → P1,P4-Bis(5'-adenosyl) tetraphosphate + Diphosphate in the cytosol. Ap4A synthetase (EC 2.7.7), encoded by WP_038491679.1.
- P1,P4-Bis(5'-adenosyl) tetraphosphate + H2O → 2 ADP + 2 H+ in the cytosol. Ap4A hydrolase (EC 3.6.1.41), encoded by WP_038488960.1.
- ATP + H+ + H2O → ITP + Ammonium in the cytosol. ATP amine hydrolysis (spontaneous) (EC 3.5.4.18), spontaneous (no gene).
- AMP + ITP ⇌ ADP + IDP in the cytosol. Adentylate kinase (ITP), encoded by WP_038495182.1.
- H2O + ITP → H+ + IDP + Phosphate in the cytosol. Nucleoside-triphosphatase (ITP) (EC 3.6.1.5), encoded by WP_051781074.1.
- H2O + ITP → H+ + IMP + Diphosphate in the cytosol. Nucleoside triphosphate pyrophosphorylase (itp) (EC 3.6.1.8), encoded by WP_038489879.1.
- Cytosine + H+ + H2O → Ammonium + Uracil in the cytosol. Cytosine deaminase (EC 3.5.4.1), encoded by WP_038489381.1 or WP_038492677.1.
- ATP + CMP ⇌ ADP + CDP in the cytosol. Cytidylate kinase (CMP) (EC 2.7.4.25), encoded by WP_038495313.1.
- ATP + CDP ⇌ ADP + CTP in the cytosol. Nucleoside-diphosphate kinase (ATP:CDP) (EC 2.7.4.6), encoded by WP_038494056.1 or WP_038495182.1.
- CTP + H2O → CDP + H+ + Phosphate in the cytosol. Nucleoside-triphosphatase (CTP) (EC 3.6.1.5), encoded by WP_051781074.1.
- CDP + Reduced thioredoxin → DCDP + H2O + Oxidized thioredoxin in the cytosol. Ribonucleoside-diphosphate reductase (CDP) (EC 1.17.4.1), encoded by WP_038488577.1 or WP_038488887.1 or (WP_038488848.1 and WP_038488852.1).
- ATP + DCMP ⇌ ADP + DCDP in the cytosol. Cytidylate kinase (dCMP) (EC 2.7.4.25), encoded by WP_038495313.1.
- ATP + DCDP ⇌ ADP + DCTP in the cytosol. Nucleoside-diphosphate kinase (ATP:dCDP) (EC 2.7.4.6), encoded by WP_038494056.1 or WP_038495182.1.
- DCTP + H+ + H2O → DUTP + Ammonium in the cytosol. DCTP deaminase (EC 3.5.4.13), encoded by WP_038491749.1.
- DUTP + H2O → DUMP + H+ + Diphosphate in the cytosol. DUTP diphosphatase (EC 3.6.1.23), encoded by WP_038489652.1.
- DUMP + H2O → Deoxyuridine + Phosphate in the cytosol. 5'-nucleotidase (dUMP) (EC 3.1.3.89), encoded by WP_038488167.1 or WP_038489133.1 or WP_038494076.1.
- ATP + Deoxyuridine → ADP + DUMP + H+ in the cytosol. Deoxyuridine kinase (ATP:Deoxyuridine) (EC 2.7.1.21), encoded by WP_038491450.1 or WP_051781489.1.
- DUMP + 5,10-Methylenetetrahydrofolate → 7,8-Dihydrofolate + DTMP in the cytosol. Thymidylate synthase (EC 2.1.1.45), encoded by WP_038491790.1.
- ATP + DTMP ⇌ ADP + DTDP in the cytosol. DTMP kinase (EC 2.7.4.9), encoded by WP_038492193.1.
- ATP + DTDP ⇌ ADP + DTTP in the cytosol. Nucleoside-diphosphate kinase (ATP:dTDP) (EC 2.7.4.6), encoded by WP_038494056.1 or WP_038495182.1.
- DTMP + H2O → Phosphate + Thymidine in the cytosol. 5'-nucleotidase (dTMP) (EC 3.1.3.89), encoded by WP_038488167.1 or WP_038489133.1 or WP_038494076.1.
- ATP + Thymidine → ADP + DTMP + H+ in the cytosol. Thymidine kinase (ATP:thymidine) (EC 2.7.1.21), encoded by WP_038491450.1 or WP_051781489.1.
- ATP + DUMP ⇌ ADP + DUDP in the cytosol. Uridylate kinase (dUMP) (EC 2.7.4.9), encoded by WP_038492941.1.
- ATP + DUDP ⇌ ADP + DUTP in the cytosol. Nucleoside-diphosphate kinase (ATP:dUDP) (EC 2.7.4.6), encoded by WP_038494056.1 or WP_038495182.1.
- CTP + Flavodoxin (reduced) - obsolete → DCTP + H2O + Flavodoxin (oxidized) - obsolete in the cytosol. Ribonucleoside-triphosphate reductase (CTP) (flavodoxin), no gene assigned.
- 2 GTP → 2 Diphosphate + Cyclic diguanosine monophosphate in the cytosol. Diguanylate cyclase, encoded by WP_038487735.1 or WP_038489851.1 or WP_038490087.1 or WP_038491479.1 or WP_038493103.1 or WP_038494688.1 or WP_038495021.1 or WP_038495615.1 or WP_038496088.1 or WP_038499014.1 or WP_051781200.1 or WP_081905396.1.
- GTP + H+ + H2O → Ammonium + XTP in the cytosol. GTP amine hydrolysis (spontaneous), spontaneous (no gene).
- H2O + XTP → H+ + Diphosphate + Xanthosine 5'-phosphate in the cytosol. Nucleoside triphosphate pyrophosphorylase (xtp) (EC 3.6.1.66), encoded by WP_038489879.1.
- H2O + 5-Phosphoguanylyl(3->5)guanosine → 2 GMP + H+ in the cytosol. Linear diguanylate phosphodiesterase, no gene assigned.
- H+ + Malonate semialdehyde + NADPH → 3-Hydroxypropanoate + NADP+ in the cytosol. Malonic semialdehyde reductase (EC 1.1.1.298), encoded by WP_038493293.1 or WP_038497850.1.
- ATP + GDP ⇌ ADP + GTP in the cytosol. Nucleoside-diphosphate kinase (ATP:GDP) (EC 2.7.4.6), encoded by WP_038494056.1 or WP_038495182.1.
- ATP + UDP ⇌ ADP + UTP in the cytosol. Nucleoside-diphosphate kinase (ATP:UDP) (EC 2.7.4.6), encoded by WP_038494056.1 or WP_038495182.1.
- ATP + H+ + Nicotinate D-ribonucleotide ⇌ Deamino-NAD+ + Diphosphate in the cytosol. Nicotinate-nucleotide adenylyltransferase (EC 2.7.7.18), encoded by WP_038487695.1 or WP_051780298.1.
- H2O + Xanthosine 5'-phosphate → Phosphate + Xanthosine in the periplasm. 5'-nucleotidase (XMP) (EC 3.1.3.5), encoded by WP_038500624.1.
- H2O + IMP → Inosine + Phosphate in the periplasm. 5'-nucleotidase (IMP) (EC 3.1.3.5), encoded by WP_038500624.1.
- H2O + UMP → Phosphate + Uridine in the periplasm. 5'-nucleotidase (UMP) (EC 3.1.3.5), encoded by WP_038500624.1.
- DCMP + H2O → Deoxycytidine + Phosphate in the cytosol. 5'-nucleotidase (dCMP) (EC 3.1.3.89), encoded by WP_038494076.1.
- Deoxycytidine + H+ + H2O → Deoxyuridine + Ammonium in the cytosol. Deoxycytidine deaminase (EC 3.5.4.5), encoded by WP_038495996.1.
- DCMP + H2O → Deoxycytidine + Phosphate in the periplasm. 5'-nucleotidase (dCMP) (EC 3.1.3.89), encoded by WP_038500624.1.
- CMP + H2O → Cytidine + Phosphate in the cytosol. 5'-nucleotidase (CMP) (EC 3.1.3.91), encoded by WP_038494076.1.
- Cytidine + H+ + H2O → Ammonium + Uridine in the cytosol. Cytidine deaminase (EC 3.5.4.5), encoded by WP_038495996.1.
- ATP + Cytidine → ADP + CMP + H+ in the cytosol. ATP:cytidine 5'-phosphotransferase (EC 2.7.1.48), encoded by WP_038490553.1 or WP_051780122.1.
- Cytidine + GTP → CMP + GDP + H+ in the cytosol. Cytidine kinase (GTP) (EC 2.7.1.48), encoded by WP_038490553.1 or WP_051780122.1.
- CMP + H2O → Cytidine + Phosphate in the periplasm. 5'-nucleotidase (CMP) (EC 3.1.3.91), encoded by WP_038500624.1.
- DTMP + H2O → Phosphate + Thymidine in the periplasm. 5'-nucleotidase (dTMP) (EC 3.1.3.89), encoded by WP_038500624.1.
- DAMP + H2O → Deoxyadenosine + Phosphate in the periplasm. 5'-nucleotidase (dAMP) (EC 3.1.3.89), encoded by WP_038500624.1.
- AMP + H2O → Adenosine + Phosphate in the cytosol. 5'-nucleotidase (AMP) (EC 3.1.3.5), encoded by WP_038494076.1.
- Adenosine + H+ + H2O → Inosine + Ammonium in the cytosol. Adenosine deaminase (EC 3.5.4.4), encoded by WP_038488153.1 or WP_038489686.1.
- Adenosine + ATP → ADP + AMP + H+ in the cytosol. Adenosine kinase (EC 2.7.1.74), encoded by WP_038488869.1 or WP_038495182.1.
- AMP + H2O → Adenosine + Phosphate in the periplasm. 5'-nucleotidase (AMP) (EC 3.1.3.5), encoded by WP_038500624.1.
- DGMP + H2O → Deoxyguanosine + Phosphate in the periplasm. 5'-nucleotidase (dGMP) (EC 3.1.3.89), encoded by WP_038500624.1.
- GMP + H2O → Guanosine + Phosphate in the periplasm. 5'-nucleotidase (GMP) (EC 3.1.3.5), encoded by WP_038500624.1.
- GTP + H2O → GDP + H+ + Phosphate in the cytosol. Nucleoside-triphosphatase (GTP) (EC 3.6.5.6), encoded by WP_051781074.1.
- GTP + H2O → GMP + H+ + Diphosphate in the cytosol. Nucleoside triphosphate pyrophosphorylase (gtp) (EC 3.6.1.8), encoded by WP_038496062.1.
- CAMP + H2O → AMP + H+ in the cytosol. 3',5'-cyclic-nucleotide phosphodiesterase (EC 3.1.4.53), encoded by WP_038492899.1 or WP_038494647.1 or WP_081905559.1.
- ADP + Reduced thioredoxin → DADP + H2O + Oxidized thioredoxin in the cytosol. Ribonucleoside-diphosphate reductase (ADP) (EC 1.17.4.1), encoded by WP_038488577.1 or WP_038488887.1 or (WP_038488848.1 and WP_038488852.1).
- ATP + DAMP ⇌ ADP + DADP in the cytosol. Deoxyadenylate kinase (EC 2.7.4.3), encoded by WP_038495182.1 or WP_038497209.1.
- ATP + DADP ⇌ ADP + DATP in the cytosol. Nucleoside-diphosphate kinase (ATP:dADP) (EC 2.7.4.6), encoded by WP_038494056.1 or WP_038495182.1.
- DATP + H+ + H2O → DITP + Ammonium in the cytosol. DATP amine hydrolysis (spontaneous), spontaneous (no gene).
- DITP + H2O → DIMP + H+ + Diphosphate in the cytosol. Nucleoside triphosphate pyrophosphorylase (ditp) (EC 3.6.1.66), encoded by WP_038489879.1.
- DIMP + H2O → Deoxyinosine + Phosphate in the cytosol. 5'-nucleotidase (dIMP), encoded by WP_038494076.1.
- DATP + H2O → DAMP + H+ + Diphosphate in the cytosol. Nucleoside triphosphate pyrophosphorylase (datp) (EC 3.6.1.19), encoded by WP_038496830.1.
- DAMP + H2O → Deoxyadenosine + Phosphate in the cytosol. 5'-nucleotidase (dAMP) (EC 3.1.3.89), encoded by WP_038494076.1.
- Deoxyadenosine + H+ + H2O → Deoxyinosine + Ammonium in the cytosol. Deoxyadenosine deaminase (EC 3.5.4.4), encoded by WP_038488153.1 or WP_038489686.1.
- GDP + Reduced thioredoxin → DGDP + H2O + Oxidized thioredoxin in the cytosol. Ribonucleoside-diphosphate reductase (GDP) (EC 1.17.4.1), encoded by WP_038488577.1 or WP_038488887.1 or (WP_038488848.1 and WP_038488852.1).
- ATP + DGMP ⇌ ADP + DGDP in the cytosol. Deoxyguanylate kinase (dGMP:ATP) (EC 2.7.4.8), encoded by WP_038489867.1.
- ATP + DGDP ⇌ ADP + DGTP in the cytosol. Nucleoside-diphosphate kinase (ATP:dGDP) (EC 2.7.4.6), encoded by WP_038494056.1 or WP_038495182.1.
- DGTP + H2O → DGMP + H+ + Diphosphate in the cytosol. Nucleoside triphosphate pyrophosphorylase (dgtp) (EC 3.6.1.19), encoded by WP_038496062.1.
- DGMP + H2O → Deoxyguanosine + Phosphate in the cytosol. 5'-nucleotidase (dGMP) (EC 3.1.3.89), encoded by WP_038494076.1.
- DGTP + H2O → Deoxyguanosine + Inorganic triphosphate in the cytosol. Nucleoside triphosphate tripolyhydrolase (EC 3.1.5.1), encoded by WP_038496937.1.
- Reduced thioredoxin + UDP → DUDP + H2O + Oxidized thioredoxin in the cytosol. Ribonucleoside-diphosphate reductase (UDP) (EC 1.17.4.1), encoded by WP_038488577.1 or WP_038488887.1 or (WP_038488848.1 and WP_038488852.1).